Archaeosine-tRNA biosynthesis in Halobellus ruber

Class: tRNA modification. Proteins placed by automatic annotation (unreviewed entries).

Member: tRNA-guanine(15) transglycosylase (EC 2.4.2.48). Genes: tgtA (H5V44_12175, A0A7J9SKK3)
  guanosine(15) in tRNA + 7-cyano-7-carbaguanine = 7-cyano-7-carbaguanosine(15) in tRNA + guanine [RHEA:43164]
Other members. Genes: H5V44_12180 (A0A7J9SKY4)
